FAD biosynthesis in Taibaiella chishuiensis

Class: Cofactor biosynthesis. Proteins placed by automatic annotation (unreviewed entries).

Sub-pathway: FAD from FMN
Step 1 of 1: FAD synthase (EC 2.7.7.2); riboflavin kinase (EC 2.7.1.26). Genes: B0I18_10857 (A0A2P8CZC2)
  FMN + ATP + H(+) = FAD + diphosphate [RHEA:17237]
  riboflavin + ATP = FMN + ADP + H(+) [RHEA:14357]
